Organism: Edaphobacillus lindanitolerans. Proteins placed by automatic annotation (unreviewed entries).

Sub-pathway: prephenate from chorismate
Step 1 of 1: chorismate mutase (EC 5.4.99.5). Genes: SAMN05428946_0078 (A0A1U7PKL8)
  chorismate = prephenate [RHEA:13897]

Pathway: prephenate biosynthesis (metabolic intermediate biosynthesis) in Edaphobacillus lindanitolerans.
